Pathway: Tryptophan metabolism - Shewanella psychropiezotolerans
KEGG pathway spsh00380
Organism: Shewanella psychropiezotolerans (Prokaryotes > Bacteria > other Gammaproteobacteria > Shewanella)
Derived from the reference map by orthology, which does not show that the pathway is active here.
Only part of this genome's gene assignments is listed here.
Class: Metabolism > Amino acid metabolism

## Reactions
* L-Tryptophan => L-Formylkynurenine. L-Tryptophan + Oxygen <=> L-Formylkynurenine (R00678, EC 1.13.11.11). Catalysed by tryptophan 2,3-dioxygenase: kynA (FM037_19620).
* L-Tryptophan => Indole. L-Tryptophan + H2O <=> Indole + Pyruvate + Ammonia (R00673, EC 4.1.99.1). Catalysed by tryptophanase: FM037_17125.
* 3-Hydroxyanthranilate => Cinnavalininate. 2 3-Hydroxyanthranilate + 4 Oxygen <=> Cinnavalininate + 2 Superoxide + 2 Hydrogen peroxide + 2 H+ (R02670, EC 1.11.1.6). Catalysed by catalase: FM037_01400, FM037_04095, FM037_18280.
* (Indol-3-yl)acetamide => Indole-3-acetate. (Indol-3-yl)acetamide + H2O <=> Indole-3-acetate + Ammonia (R03096, EC 3.5.1.4). Catalysed by amidase: FM037_08765.
* 2-Oxoadipate => Glutaryl-CoA. 2-Oxoadipate + CoA + NAD+ <=> Glutaryl-CoA + CO2 + NADH + H+ (R01933, EC 1.2.1.-). Catalysed by dihydrolipoyl dehydrogenase: lpdA (FM037_01750); 2-oxoglutarate dehydrogenase E2 component (dihydrolipoamide succinyltransferase): odhB (FM037_17780).
* Glutaryl-CoA => Crotonoyl-CoA. Glutaryl-CoA + Electron-transferring flavoprotein <=> Crotonoyl-CoA + Reduced electron-transferring flavoprotein + CO2 (R02488, EC 1.3.8.6). Catalysed by glutaryl-CoA dehydrogenase: FM037_22875.
* Crotonoyl-CoA => (S)-3-Hydroxybutanoyl-CoA. (S)-3-Hydroxybutanoyl-CoA <=> Crotonoyl-CoA + H2O (R03026, EC 4.2.1.17). Catalysed by 3-hydroxyacyl-CoA dehydrogenase / enoyl-CoA hydratase / 3-hydroxybutyryl-CoA epimerase: fadJ (FM037_18595); 3-hydroxyacyl-CoA dehydrogenase / enoyl-CoA hydratase / 3-hydroxybutyryl-CoA epimerase / enoyl-CoA isomerase: fadB (FM037_00115).
* (S)-3-Hydroxybutanoyl-CoA => Acetoacetyl-CoA. (S)-3-Hydroxybutanoyl-CoA + NAD+ <=> Acetoacetyl-CoA + NADH + H+ (R01975, EC 1.1.1.35). Catalysed by 3-hydroxyacyl-CoA dehydrogenase / enoyl-CoA hydratase / 3-hydroxybutyryl-CoA epimerase: fadJ; 3-hydroxyacyl-CoA dehydrogenase / enoyl-CoA hydratase / 3-hydroxybutyryl-CoA epimerase / enoyl-CoA isomerase: fadB.
* Acetoacetyl-CoA => Acetyl-CoA. 2 Acetyl-CoA <=> CoA + Acetoacetyl-CoA (R00238, EC 2.3.1.9). Catalysed by acetyl-CoA C-acetyltransferase: FM037_19765.
